MapMan bin: Cellular respiration > tricarboxylic acid cycle > succinate dehydrogenase complex
Species: Lactuca sativa
Database: MapMan bin assignment (PLAZA 5.0)
Identifier: 2.3.6
Parent bin: Cellular respiration > tricarboxylic acid cycle
Child terms with annotated genes: Cellular respiration > tricarboxylic acid cycle > succinate dehydrogenase complex > components (11); Cellular respiration > tricarboxylic acid cycle > succinate dehydrogenase complex > assembly (3)

Cellular respiration > tricarboxylic acid cycle > succinate dehydrogenase complex > components (11):
Lsat_1_v5_gn_4_72681, Lsat_1_v5_gn_2_117301, Lsat_1_v5_gn_4_150721, Lsat_1_v5_gn_1_20160, Lsat_1_v5_gn_6_104840, Lsat_1_v5_gn_0_36860, Lsat_1_v5_gn_4_184781, Lsat_1_v5_gn_4_23921, Lsat_1_v5_gn_0_30740, Lsat_1_v5_gn_9_5500, Lsat_1_v5_gn_1_129701

Cellular respiration > tricarboxylic acid cycle > succinate dehydrogenase complex > assembly (3):
Lsat_1_v5_gn_1_30140, Lsat_1_v5_gn_9_37901, Lsat_1_v5_gn_9_58181
